Pathway: Histidine metabolism - Acanthaster planci (crown-of-thorns starfish)
KEGG pathway aplc00340
Organism: Acanthaster planci (crown-of-thorns starfish) (Eukaryotes > Animals > other Deuterostomes > Echinoderms)
Genes are placed on KEGG's reference pathway by orthology. The organism may not use every step.
Class: Metabolism > Amino acid metabolism

[Histidine degradation, histidine => N-formiminoglutamate => glutamate (module M00045, complete in this genome)]
1. L-Histidine => Urocanate. L-Histidine <=> Urocanate + Ammonia (R01168, EC 4.3.1.3). Catalysed by histidine ammonia-lyase: 110984509, 110984516.
2. Urocanate => 4-Imidazolone-5-propanoate. 4-Imidazolone-5-propanoate <=> Urocanate + H2O (R02914, EC 4.2.1.49). Catalysed by urocanate hydratase: uroc1 (110984496).
3. 4-Imidazolone-5-propanoate => N-Formimino-L-glutamate. 4-Imidazolone-5-propanoate + H2O <=> N-Formimino-L-glutamate (R02288, EC 3.5.2.7). Catalysed by imidazolonepropionase: amdhd1 (110989544).
4. N-Formimino-L-glutamate => N-Formyl-L-glutamate. Reaction R02286. No gene is listed for this step.
5. N-Formyl-L-glutamate => L-Glutamate. Reaction R00525. No gene is listed for this step.
- Alternative to steps 4-5: N-Formimino-L-glutamate <=> L-Glutamate. 5-Formiminotetrahydrofolate + L-Glutamate <=> Tetrahydrofolate + N-Formimino-L-glutamate (R02287, EC 2.1.2.5). Catalysed by glutamate formiminotransferase / formiminotetrahydrofolate cyclodeaminase: ftcd (110973508).

[Further reactions]
- Imidazole-4-acetaldehyde => Imidazole-4-acetate. Imidazole-4-acetaldehyde + NAD+ + H2O <=> Imidazole-4-acetate + NADH + H+ (R04065, EC 1.2.1.3). Catalysed by aldehyde dehydrogenase (NAD+): 110980365, 110987489, 110991022, aldh16a1 (110991213); aldehyde dehydrogenase family 9 member A1: LOC110988120 (110988120); aldehyde dehydrogenase family 7 member A1: aldh7a1 (110981183).
- Carnosine => L-Histidine. Carnosine + H2O <=> beta-Alanine + L-Histidine (R01166, EC 3.4.13.18). Catalysed by cytosolic nonspecific dipeptidase: 110975407, 110975526.
- L-Histidine => Histamine. L-Histidine <=> Histamine + CO2 (R01167, EC 4.1.1.22). Catalysed by histidine decarboxylase: hdc (110987761).
- Histamine => N-Methylhistamine. S-Adenosyl-L-methionine + Histamine <=> S-Adenosyl-L-homocysteine + N-Methylhistamine (R02155, EC 2.1.1.8). Catalysed by histamine N-methyltransferase: 110973248, 110973250, 110973581, 110973582, 110973635, 110973718, 110973719, 110973747, 110973752, 110977804, 110977805, 110983465, 110985102, 110986424, 110986425, 110986434.
- N-Methylhistamine => Methylimidazole acetaldehyde. N-Methylhistamine + H2O + Oxygen <=> Methylimidazole acetaldehyde + Ammonia + Hydrogen peroxide (R04674, EC 1.4.3.4). Catalysed by monoamine oxidase: 110975787, 110976331, 110977648, 110980073, 110980130, 110980893, 110983581.
- Carnosine => beta-Alanyl-N(pi)-methyl-L-histidine. S-Adenosyl-L-methionine + Carnosine <=> S-Adenosyl-L-homocysteine + beta-Alanyl-N(pi)-methyl-L-histidine (R02144, EC 2.1.1.22). Catalysed by carnosine N-methyltransferase: carnmt1 (110987808).

[Compounds on the reference map, across all species]
L-Glutamate; 2-Oxoglutarate; L-Aspartate; 5-Phospho-alpha-D-ribose 1-diphosphate; L-Histidine; Carnosine; Histamine; N-Formimino-L-glutamate; Urocanate; L-Histidinol; N-Formyl-L-aspartate; N-Formyl-L-glutamate; L-Histidinol phosphate; N(pi)-Methyl-L-histidine; beta-Alanyl-N(pi)-methyl-L-histidine; 3-(Imidazol-4-yl)-2-oxopropyl phosphate; L-Histidinal; 1-(5-Phospho-D-ribosyl)-ATP; Phosphoribosyl-AMP; Imidazole-4-acetate; Imidazol-5-yl-pyruvate; N-Formimino-L-aspartate; 4-Imidazolone-5-propanoate; 1-(5-Phosphoribosyl)imidazole-4-acetate; D-erythro-1-(Imidazol-4-yl)glycerol 3-phosphate; 1-(5'-Phosphoribosyl)-5-amino-4-imidazolecarboxamide; 5-(5-Phospho-D-ribosylaminoformimino)-1-(5-phosphoribosyl)-imidazole-4-carboxamide; N-(5'-Phospho-D-1'-ribulosylformimino)-5-amino-1-(5''-phospho-D-ribosyl)-4-imidazolecarboxamide; N-Methylhistamine; Imidazole-4-acetaldehyde; (1-Ribosylimidazole)-4-acetate; 4-Imidazolone-5-acetate; 4-(beta-Acetylaminoethyl)imidazole; Hydantoin-5-propionate; Imidazole lactate; Ergothioneine; Thiourocanic acid; 4-Oxoglutaramate; Hercynine; Methylimidazole acetaldehyde; Methylimidazoleacetic acid; N-Carbamyl-L-glutamate; Isoglutamine; Formylisoglutamine; Dihydrourocanate; S-(Hercyn-2-yl)-L-cysteine S-oxide; gamma-L-Glutamyl-S-(hercyn-2-yl)-L-cysteine S-oxide

[Modules complete in this genome]
- Histidine degradation, histidine => N-formiminoglutamate => glutamate (M00045)

[Related pathways]
- Pentose phosphate pathway; Purine metabolism; Alanine, aspartate and glutamate metabolism
